MapMan bin: RNA processing > RNA surveillance > exosome complex > associated co-factor activities > poly(A) RNA polymerase (TRF4)
Species: Brassica rapa
Database: MapMan bin assignment (PLAZA 5.0)
Identifier: 16.4.1.2.5
Parent bin: RNA processing > RNA surveillance > exosome complex > associated co-factor activities

Genes assigned to this bin (1):
- BraA10t43208Z
